Purine and Pyrimidine Biosynthesis in Salimicrobium halophilum DSM 4771
Subsystem of EMBL GEMs Salimicrobium halophilum DSM 4771, a genome-scale metabolic model of Salimicrobium halophilum DSM 4771. It holds 22 reactions and 25 genes.
The model file names no subsystems; reactions are grouped by the subsystem or pathway that their identifiers have in BiGG, VMH, KEGG or MetaCyc, so a group may be only a fragment of its pathway.

- 5-amino-1-(5-phospho-D-ribosyl)imidazole-4-carboxylate ⇌ 5-phosphoribosyl-5-carboxyaminoimidazole in the cytosol. Phosphoribosylaminoimidazole carboxylase (mutase rxn) (EC 5.4.99.18), encoded by WP_093192792.1 or WP_093193937.1.
- L-Aspartate + Carbamoyl phosphate → N-Carbamoyl-L-aspartate + H+ + Phosphate in the cytosol. Aspartate carbamoyltransferase (EC 2.1.3.2), encoded by WP_093191845.1.
- (S)-Dihydroorotate + H2O ⇌ N-Carbamoyl-L-aspartate + H+ in the cytosol. Dihydroorotase (EC 3.5.2.3), encoded by WP_093191843.1.
- ATP + L-Glutamine + H2O + UTP → ADP + CTP + L-Glutamate + 2 H+ + Phosphate in the cytosol. CTP synthase (glutamine) (EC 6.3.4.2), encoded by WP_093194007.1 or WP_093194764.1.
- (S)-Dihydroorotate + Menaquinone 8 → Menaquinol 8 + Orotate in the cytosol. Dihydroorotic acid (menaquinone-8), encoded by WP_093193967.1 and WP_093193968.1.
- Orotidine 5'-phosphate + Diphosphate ⇌ Orotate + 5-Phospho-alpha-D-ribose 1-diphosphate in the cytosol. Orotate phosphoribosyltransferase (EC 2.4.2.10), encoded by WP_093191831.1.
- L-Glutamine + H2O + 5-Phospho-alpha-D-ribose 1-diphosphate → L-Glutamate + Diphosphate + 5-Phospho-beta-D-ribosylamine in the cytosol. Glutamine phosphoribosyldiphosphate amidotransferase (EC 2.4.2.14), encoded by WP_093193930.1.
- ATP + Glycine + 5-Phospho-beta-D-ribosylamine ⇌ ADP + N1-(5-Phospho-D-ribosyl)glycinamide + H+ + Phosphate in the cytosol. Phosphoribosylglycinamide synthase (EC 6.3.4.13), encoded by WP_093193926.1.
- 10-Formyltetrahydrofolate + N1-(5-Phospho-D-ribosyl)glycinamide ⇌ N2-Formyl-N1-(5-phospho-D-ribosyl)glycinamide + H+ + 5,6,7,8-Tetrahydrofolate in the cytosol. Phosphoribosylglycinamide formyltransferase (EC 2.1.2.2), encoded by WP_093193928.1.
- 10-Formyltetrahydrofolate + 5-Amino-1-(5-Phospho-D-ribosyl)imidazole-4-carboxamide ⇌ 5-Formamido-1-(5-phospho-D-ribosyl)imidazole-4-carboxamide + 5,6,7,8-Tetrahydrofolate in the cytosol. Phosphoribosylaminoimidazolecarboxamide formyltransferase (EC 2.1.2.3), encoded by WP_093193927.1.
- (S)-Dihydroorotate + O2 → Hydrogen peroxide + Orotate in the cytosol. Dihydoorotic acid dehydrogenase  irreversible (EC 1.3.99.11), encoded by WP_093191835.1 and WP_093191837.1.
- H+ + Orotidine 5'-phosphate → CO2 + UMP in the cytosol. Orotidine-5'-phosphate decarboxylase (EC 4.1.1.23), encoded by WP_093191833.1.
- ATP + 2-(Formamido)-N1-(5-phospho-D-ribosyl)acetamidine → ADP + 5-amino-1-(5-phospho-D-ribosyl)imidazole + 2 H+ + Phosphate in the cytosol. Phosphoribosylaminoimidazole synthase (EC 6.3.3.1), encoded by WP_093193929.1.
- 5-amino-1-(5-phospho-D-ribosyl)imidazole + ATP + Bicarbonate → 5-phosphoribosyl-5-carboxyaminoimidazole + ADP + H+ + Phosphate in the cytosol. Phosphoribosylaminoimidazole carboxylase (EC 6.3.4.18), encoded by WP_093192792.1 or WP_093193936.1.
- 5-amino-1-(5-phospho-D-ribosyl)imidazole-4-carboxylate + L-Aspartate + ATP → (S)-2-[5-Amino-1-(5-phospho-D-ribosyl)imidazole-4-carboxamido]succinate + ADP + H+ + Phosphate in the cytosol. Phosphoribosylaminoimidazolesuccinocarboxamide synthase (EC 6.3.2.6), encoded by WP_093193934.1.
- (S)-2-[5-Amino-1-(5-phospho-D-ribosyl)imidazole-4-carboxamido]succinate ⇌ 5-Amino-1-(5-Phospho-D-ribosyl)imidazole-4-carboxamide + Fumarate in the cytosol. Adenylosuccinate lyase (EC 4.3.2.2), encoded by WP_093193935.1.
- N6-(1,2-Dicarboxyethyl)-AMP ⇌ AMP + Fumarate in the cytosol. Adenylsuccinate lyase (EC 4.3.2.2), encoded by WP_093193935.1.
- L-Aspartate + GTP + IMP → N6-(1,2-Dicarboxyethyl)-AMP + GDP + 2 H+ + Phosphate in the cytosol. Adenylosuccinate synthase (EC 6.3.4.4), encoded by WP_093194080.1.
- DATP + GMP ⇌ DADP + GDP in the cytosol. Guanylate kinase  GMPdATP (EC 2.7.4.8), encoded by WP_093191825.1.
- GMP + 2 H+ + NADPH → IMP + NADP+ + Ammonium in the cytosol. GMP reductase (EC 1.7.1.7), encoded by WP_093193017.1.
- H2O + IMP + NAD+ → H+ + NADH + Xanthosine 5'-phosphate in the cytosol. IMP dehydrogenase (EC 1.1.1.205), encoded by WP_093194024.1.
- ATP + L-Glutamine + H2O + Xanthosine 5'-phosphate → AMP + L-Glutamate + GMP + 2 H+ + Diphosphate in the cytosol. GMP synthase (EC 6.3.5.2), encoded by WP_093193940.1.